L-leucine degradation in Sphaerosporella brunnea

Class: Amino-acid degradation. Proteins placed by automatic annotation (unreviewed entries).

Sub-pathway: (S)-3-hydroxy-3-methylglutaryl-CoA from 3-isovaleryl-CoA
Step 2 of 3: methylcrotonoyl-CoA carboxylase (EC 6.4.1.4). Genes: FN846DRAFT_592339 (A0A5J5F120)
  3-methylbut-2-enoyl-CoA + hydrogencarbonate + ATP = 3-methyl-(2E)-glutaconyl-CoA + ADP + phosphate + H(+) [RHEA:13589]
